One subsystem of AGORA2 Pseudomonas putida DLL E4, a genome-scale metabolic model of Pseudomonas putida DLL E4, version 2.01: 12 reactions and 12 genes.
Reactions are grouped by the subsystem they have in other AGORA2 strains.

1. 5aizc decarboxylase, EC 4.1.1.21
   5-amino-1-(5-phospho-D-ribosyl)imidazole-4-carboxylate + H+ → 5-amino-1-(5-phospho-D-ribosyl)imidazole + CO2  (cytoplasm)
   Genes: (Pseudomonas_putida_DLL_E4__.RAST.CDS.6071 and Pseudomonas_putida_DLL_E4__.RAST.CDS.6072) or Pseudomonas_putida_DLL_E4__.RAST.CDS.6071 or Pseudomonas_putida_DLL_E4__.RAST.CDS.6072

2. Adenosine Deaminase, EC 3.5.4.4
   Adenosine + H2O + H+ → Inosine + Ammonium  (cytoplasm)
   Genes: Pseudomonas_putida_DLL_E4__.RAST.CDS.618

3. Purine-Nucleoside Phosphorylase (Inosine), EC 2.4.2.1, 2.4.2.15
   Inosine + phosphate ⇌ Hypoxanthine + alpha-D-Ribose 1-phosphate  (cytoplasm)
   Genes: Pseudomonas_putida_DLL_E4__.RAST.CDS.5687

4. Purine-Nucleoside Phosphorylase (Deoxyinosine), EC 2.4.2.1, 2.4.2.4
   Deoxyinosine + phosphate ⇌ 2-Deoxy-D-ribose 1-phosphate + Hypoxanthine  (cytoplasm)
   Genes: Pseudomonas_putida_DLL_E4__.RAST.CDS.5687

5. Purine-Nucleoside Phosphorylase (Deoxyadenosine), EC 2.4.2.1
   2-deoxyadenosine + phosphate ⇌ 2-Deoxy-D-ribose 1-phosphate + Adenine  (cytoplasm)
   Genes: Pseudomonas_putida_DLL_E4__.RAST.CDS.5687

6. Purine-Nucleoside Phosphorylase (Deoxyguanosine), EC 2.4.2.1, 2.4.2.4
   Deoxyguanosine + phosphate ⇌ 2-Deoxy-D-ribose 1-phosphate + Guanine  (cytoplasm)
   Genes: Pseudomonas_putida_DLL_E4__.RAST.CDS.5687

7. Guanine Deaminase, EC 3.5.4.3
   Guanine + H2O + H+ → Ammonium + Xanthine  (cytoplasm)
   Genes: Pseudomonas_putida_DLL_E4__.RAST.CDS.4345 or Pseudomonas_putida_DLL_E4__.RAST.CDS.2489

8. xanthine phosphoribosyltransferase, EC 2.4.2.22, 2.4.2.8
   5-Phospho-alpha-D-ribose 1-diphosphate + Xanthine → Diphosphate + Xanthosine 5-phosphate  (cytoplasm)
   Genes: Pseudomonas_putida_DLL_E4__.RAST.CDS.793 or Pseudomonas_putida_DLL_E4__.RAST.CDS.6003

9. Xanthine:NAD+ Oxidoreductase, EC 1.17.1.4
   H2O + NAD+ + Xanthine → H+ + NADH + Urate  (cytoplasm)
   Genes: Pseudomonas_putida_DLL_E4__.RAST.CDS.4342 and Pseudomonas_putida_DLL_E4__.RAST.CDS.4343 and Pseudomonas_putida_DLL_E4__.RAST.CDS.4342

10. Purine-Nucleoside Phosphorylase (Guanosine), EC 2.4.2.1, 2.4.2.15
   Guanosine + phosphate ⇌ Guanine + alpha-D-Ribose 1-phosphate  (cytoplasm)
   Genes: Pseudomonas_putida_DLL_E4__.RAST.CDS.5687

11. adenosine hydrolase, EC 3.2.2.8
   Adenosine + H2O → Adenine + D-ribose  (cytoplasm)
   Genes: Pseudomonas_putida_DLL_E4__.RAST.CDS.2373

12. 5-Nucleotidase (IMP), EC 3.1.3.5, 3.1.3.99
   H2O + IMP → Inosine + phosphate  (cytoplasm)
   Genes: Pseudomonas_putida_DLL_E4__.RAST.CDS.2414

Genes: Pseudomonas_putida_DLL_E4__.RAST.CDS.6071, Pseudomonas_putida_DLL_E4__.RAST.CDS.6072, Pseudomonas_putida_DLL_E4__.RAST.CDS.618, Pseudomonas_putida_DLL_E4__.RAST.CDS.2373, Pseudomonas_putida_DLL_E4__.RAST.CDS.4345, Pseudomonas_putida_DLL_E4__.RAST.CDS.2489, Pseudomonas_putida_DLL_E4__.RAST.CDS.2414, Pseudomonas_putida_DLL_E4__.RAST.CDS.5687, Pseudomonas_putida_DLL_E4__.RAST.CDS.793, Pseudomonas_putida_DLL_E4__.RAST.CDS.6003, Pseudomonas_putida_DLL_E4__.RAST.CDS.4342, Pseudomonas_putida_DLL_E4__.RAST.CDS.4343

Subsystem: Purine catabolism